# Inositol phosphate metabolism - Citrifermentans bremense
KEGG pathway gbn00562
Organism: Citrifermentans bremense (Prokaryotes > Bacteria > Thermodesulfobacteriota > Citrifermentans)
The steps and any description are KEGG's general ones. This genome's genes are matched to them by orthology.
Class: Metabolism > Carbohydrate metabolism

Reactions
  1D-myo-Inositol 3-phosphate => myo-Inositol. 1D-myo-Inositol 3-phosphate + H2O <=> myo-Inositol + Orthophosphate (R01187, EC 3.1.3.25). Catalysed by myo-inositol-1(or 4)-monophosphatase: hisN (GEOBRER4_26350).
  Inositol 1-phosphate => myo-Inositol. Inositol 1-phosphate + H2O <=> myo-Inositol + Orthophosphate (R01185, EC 3.1.3.25). Catalysed by myo-inositol-1(or 4)-monophosphatase: hisN.
  Glycerone phosphate => D-Glyceraldehyde 3-phosphate. D-Glyceraldehyde 3-phosphate <=> Glycerone phosphate (R01015, EC 5.3.1.1). Catalysed by triosephosphate isomerase (TIM): tpi (GEOBRER4_21920).
  myo-Inositol 4-phosphate => myo-Inositol. myo-Inositol 4-phosphate + H2O <=> myo-Inositol + Orthophosphate (R01186, EC 3.1.3.25). Catalysed by myo-inositol-1(or 4)-monophosphatase: hisN.
